Phosphonate and phosphinate metabolism - Ooceraea biroi (clonal raider ant)
KEGG pathway obo00440
Organism: Ooceraea biroi (clonal raider ant) (Eukaryotes > Animals > Insects > Hymenoptera)
Derived from the reference map by orthology, which does not show that the pathway is active here.
Class: Metabolism > Metabolism of other amino acids

Reactions:
* 2-Aminoethylphosphonate => CMP-2-aminoethylphosphonate. CTP + 2-Aminoethylphosphonate <=> Diphosphate + CMP-2-aminoethylphosphonate (R04247, EC 2.7.7.14). Catalysed by ethanolamine-phosphate cytidylyltransferase: Pect (105278412).
* CMP-2-aminoethylphosphonate => Diacylglyceryl-2-aminoethylphosphonate. CMP-2-aminoethylphosphonate + 1,2-Diacyl-sn-glycerol <=> CMP + Diacylglyceryl-2-aminoethylphosphonate (R04920, EC 2.7.8.1). Catalysed by ethanolaminephosphotransferase: 105282767; choline/ethanolamine phosphotransferase: bbc (105275992).
* N-Trimethyl-2-aminoethylphosphonate => CMP-N-trimethyl-2-aminoethylphosphonate. CTP + N-Trimethyl-2-aminoethylphosphonate <=> Diphosphate + CMP-N-trimethyl-2-aminoethylphosphonate (R02590, EC 2.7.7.15). Catalysed by choline-phosphate cytidylyltransferase: 105274951.
* CMP-N-trimethyl-2-aminoethylphosphonate => Diacylglyceryl-N-trimethyl-2-aminoethylphosphonate. CMP-N-trimethyl-2-aminoethylphosphonate + 1,2-Diacyl-sn-glycerol <=> CMP + Diacylglyceryl-N-trimethyl-2-aminoethylphosphonate (R04922, EC 2.7.8.2). Catalysed by choline/ethanolamine phosphotransferase: bbc.
